One subsystem of Gut microbiome atlas model msp_1652, a genome-scale metabolic model of unclassified Intestinimonas (metagenomic species pangenome msp_1652): 14 reactions.
The model file names no subsystems; reactions are grouped by the subsystem or pathway that their identifiers have in BiGG, VMH, KEGG or MetaCyc, so a group may be only a fragment of its pathway.

reaction | equation | compartment | EC | gene rule | PMID
S-Adenosyl-L-homocysteine homocysteinylribohydrolase | H2O + S-Adenosyl-homocysteine <-> Adenine + S-Ribosylhomocysteine | cytosol | 3.2.2.9 | - | -
L-Serine hydro-lyase (deaminating) | L-Serine <-> H2O + Dehydroalanine | cytosol | 4.3.1.17 | - | -
L-Cysteine L-homocysteine-lyase (deaminating) | H2O + L-Cysteine -> NH3 + Pyruvate + H2S | cytosol | 4.1.99.1, 4.4.1.1, 4.4.1.8 | - | -
L-Cystine Lysteine-lyase (deaminating) | H2O + L-Cystine <-> NH3 + Pyruvate + Thiocysteine | cytosol | 4.4.1.1, 4.4.1.8 | - | -
L-Cysteine:oxygen oxidoreductase | O2 + L-Cysteine -> H+ + 3-Sulfinoalanine | cytosol | 1.13.11.20 | - | -
5-Methyltetrahydrofolate:L-homocysteine S-methyltransferase | 5-Methyltetrahydrofolate + Homocysteine -> L-Methionine + Tetrahydrofolate | cytosol | 2.1.1.13, 2.1.1.14 | - | -
ATP:L-methione S-adenosyltransferase | H2O + ATP + L-Methionine <-> Phosphate + PPi + S-Adenosyl-L-methionine | cytosol | 2.5.1.6 | - | -
Acetyl-CoA:L-homoserine O-acetyltransferase | Acetyl-CoA + L-Homoserine -> CoA + O-Acetyl-L-homoserine | cytosol | 2.3.1.31 | - | -
Succinyl-CoA:L-homoserine O-succinyltransferase | Succinyl-CoA + L-Homoserine -> CoA + O-Succinyl-L-homoserine | cytosol | 2.3.1.46 | - | -
D-Cysteine sulfide-lyase (deaminating) | H2O + D-Cysteine -> NH3 + Pyruvate + H2S | cytosol | 4.4.1.15 | - | -
L-cysteate bisulfite-lyase (deaminating) | H2O + L-Cysteate -> NH3 + Pyruvate + Sulfite | cytosol | 4.4.1.25 | - | -
L-Cysteine:2-oxoglutarate aminotransferase | 2-Oxoglutarate + L-Cysteine <-> L-Glutamate + Mercaptopyruvate | cytosol | 2.6.1.3, 2.6.1.1 | - | -
L-Cysteate:2-oxoglutarate aminotransferase | 2-Oxoglutarate + L-Cysteate <-> L-Glutamate + 3-Sulfopyruvate | cytosol | 2.6.1.1 | - | -
3-Sulfino-L-alanine:2-oxoglutarate aminotransferase | L-Glutamate + 3-Sulfinopyruvate -> 2-Oxoglutarate + 3-Sulfinoalanine | cytosol | 2.6.1.1 | - | -

Subsystem: Cysteine and methionine metabolism